Organism: Mus musculus
Source: Rat Genome Database disease ontology annotations
Evidence codes: ISO sequence orthology

Genes annotated directly (4):
- Cd274 (CD274 antigen): treatment, ISO PMID:22300371
- Cd4 (CD4 antigen): treatment, ISO PMID:1358194
- Il1rn (interleukin 1 receptor antagonist): ISO PMID:23723965
- Tlr2 (toll-like receptor 2): treatment, ISO PMID:21918429

Disease: Corneal Graft Rejection
A process in which a transplant recipient's immune system attacks the transplanted cornea. Each layer of the cornea can undergo rejection, endothelial rejection being the most severe form.
Identifier: DOID:9003223
Synonyms: corneal transplant rejection
Parent terms: is a corneal disease; is a Transplant Rejection
